Pathway: Pantothenate and CoA biosynthesis - Bifidobacterium scardovii
KEGG pathway bsca00770
Organism: Bifidobacterium scardovii (Prokaryotes > Bacteria > Actinomycetota > Bifidobacterium)
Derived from the reference map by orthology, which does not show that the pathway is active here.
Class: Metabolism > Metabolism of cofactors and vitamins

Coenzyme A biosynthesis, pantothenate => CoA (module M00120, partly present)
(1) Pantothenate => D-4'-Phosphopantothenate. ATP + Pantothenate <=> ADP + D-4'-Phosphopantothenate (R03018, EC 2.7.1.33). Catalysed by type III pantothenate kinase: BBSC_0690.
(2) D-4'-Phosphopantothenate => (R)-4'-Phosphopantothenoyl-L-cysteine. Reaction R04230 or R04231. No gene is listed for this step.
(3) (R)-4'-Phosphopantothenoyl-L-cysteine => Pantetheine 4'-phosphate. Reaction R03269. No gene is listed for this step.
(4) Pantetheine 4'-phosphate <=> Dephospho-CoA. ATP + Pantetheine 4'-phosphate <=> Diphosphate + Dephospho-CoA (R03035, EC 2.7.7.3). Catalysed by pantetheine-phosphate adenylyltransferase: BBSC_2162.
(5) Dephospho-CoA => CoA. ATP + Dephospho-CoA <=> ADP + CoA (R00130, EC 2.7.1.24). Catalysed by dephospho-CoA kinase: BBSC_1403.

Further reactions
- L-Valine <=> 3-Methyl-2-oxobutanoic acid. L-Valine + 2-Oxoglutarate <=> 3-Methyl-2-oxobutanoic acid + L-Glutamate (R01214, EC 2.6.1.42). Catalysed by branched-chain amino acid aminotransferase: BBSC_1227.
- 3-Aminopropanal => beta-Alanine. 3-Aminopropanal + NAD+ + H2O <=> beta-Alanine + NADH + H+ (R00904, EC 1.2.1.3). Catalysed by aldehyde dehydrogenase (NAD+): BBSC_0736.
- CoA + Apo-[acyl-carrier protein] => Acyl-carrier protein + Adenosine 3',5'-bisphosphate. CoA + Apo-[acyl-carrier protein] <=> Adenosine 3',5'-bisphosphate + Acyl-carrier protein (R01625, EC 2.7.8.7). Catalysed by holo-[acyl-carrier protein] synthase: BBSC_0380.
- Pyruvate => (S)-2-Acetolactate. (S)-2-Acetolactate + CO2 <=> 2 Pyruvate (R00226, EC 2.2.1.6). Catalysed by acetolactate synthase I/II/III large subunit: BBSC_2287, BBSC_2167; acetolactate synthase I/III small subunit: BBSC_2168.
- (S)-2-Acetolactate => (R)-2,3-Dihydroxy-3-methylbutanoate. (R)-2,3-Dihydroxy-3-methylbutanoate + NADP+ <=> (S)-2-Acetolactate + NADPH + H+ (R04439, EC 1.1.1.86). Catalysed by ketol-acid reductoisomerase: BBSC_0144, BBSC_0146.
- (R)-2,3-Dihydroxy-3-methylbutanoate => 3-Methyl-2-oxobutanoic acid. (R)-2,3-Dihydroxy-3-methylbutanoate <=> 3-Methyl-2-oxobutanoic acid + H2O (R04441, EC 4.2.1.9). Catalysed by dihydroxy-acid dehydratase: BBSC_0819.
- Pantetheine => Pantetheine 4'-phosphate. ATP + Pantetheine <=> ADP + Pantetheine 4'-phosphate (R02971, EC 2.7.1.33). Catalysed by type III pantothenate kinase: BBSC_0690.
- N-((R)-Pantothenoyl)-L-cysteine => (R)-4'-Phosphopantothenoyl-L-cysteine. ATP + N-((R)-Pantothenoyl)-L-cysteine <=> ADP + (R)-4'-Phosphopantothenoyl-L-cysteine (R04391, EC 2.7.1.33). Catalysed by type III pantothenate kinase: BBSC_0690.

Modules complete in this genome
- Valine/isoleucine biosynthesis, pyruvate => valine / 2-oxobutanoate => isoleucine (M00019)
